Organism: Gallus gallus

Inferred computationally, by protein orthology, from the curated human pathway; names of forms and residue numbers follow that pathway's proteins.

Steps:

(1) CREBBP binds FOXO1
FOXO1 + CREBBP → FOXO1:CREBBP
Location: nucleoplasm
Where:
  FOXO1:CREBBP = complex of FOXO1, CREBBP
References, PMID: 15220471

Genes (2): CREBBP, FOXO1

Name of the pathway: Regulation of FOXO transcriptional activity by acetylation
Reactome R-GGA-9617629

Parent pathway: FOXO-mediated transcription

References, PMID: 14976264, 20129246, 14980222, 15220471, 23665396, 19648934, 16006743, 15788402, 22094330